# RNA processing > pre-RNA group-I/-II intron splicing > PPR-type RNA splicing factor activities > plastidial PPR-type RNA splicing factor activities > RNA splicing factor *(THA8)

Organism: Solanum tuberosum
Source: MapMan bin assignment (Mercator4 v7, UniTato)

Genes assigned to this bin (1):
- Soltu.DM.03G035200

Identifier: 15.2.1.2.16
Parent bin: RNA processing > pre-RNA group-I/-II intron splicing > PPR-type RNA splicing factor activities > plastidial PPR-type RNA splicing factor activities
